Organism: Mesorhizobium australicum. Proteins placed by automatic annotation (unreviewed entries).

Member: glycerol-3-phosphate dehydrogenase [NAD(P)(+)] (EC 1.1.1.94); glycerol-3-phosphate dehydrogenase (NAD(+)) (EC 1.1.1.8). Genes: gpsA (SAMN02982922_5815, A0A1X7PZ61)
  sn-glycerol 3-phosphate + NAD(+) = dihydroxyacetone phosphate + NADH + H(+) [RHEA:11092]
  sn-glycerol 3-phosphate + NADP(+) = dihydroxyacetone phosphate + NADPH + H(+) [RHEA:11096]

Pathway: glycerophospholipid metabolism (membrane lipid metabolism) in Mesorhizobium australicum.
